Protein biosynthesis > mRNA quality control > Exon Junction complex (EJC) > core components > component Y14
Punica granatum, MapMan bin assignment (PLAZA 5.0)

Identifier: 17.3.1.1.3
Parent bin: Protein biosynthesis > mRNA quality control > Exon Junction complex (EJC) > core components

Genes assigned to this bin (1):
- PGR102G1026
